Limonene and pinene degradation in Brucella ovis (strain ATCC 25840 / 63/290 / NCTC 10512)
Subsystem of Path2Models BMID000000141488, a genome-scale metabolic model of Brucella ovis (strain ATCC 25840 / 63/290 / NCTC 10512). It holds 3 reactions and 7 genes.
The model assigns no subsystems; reactions are grouped by the KEGG pathway of their KEGG reaction, so a group may be only a fragment of its pathway. Arrows are two-way because the pipeline did not curate directions.

- H2O + perillyl aldehyde + NAD(+) ⇌ 2 H(+) + NADH(2-) + perillate in the intracellular. Aldehyde:NAD+ oxidoreductase (EC 1.2.1.3), encoded by adh or BOV_RS00985 or BOV_RS13540 or amaB or BOV_RS15205.
- 3-Hydroxy-2,6-dimethyl-5-methylene-heptanoyl-CoA ⇌ trans-2-Methyl-5-isopropylhexa-2,5-dienoyl-CoA + H2O in the intracellular. trans-2-Methyl-5-isopropylhexa-2,5-dienoyl-CoA hydro-lyase (EC 4.2.1.17), encoded by BOV_RS10315 or BOV_RS14105.
- 3-Hydroxy-2,6-dimethyl-5-methylene-heptanoyl-CoA ⇌ cis-2-Methyl-5-isopropylhexa-2,5-dienoyl-CoA + H2O in the intracellular. cis-2-Methyl-5-isopropylhexa-2,5-dienoyl-CoA hydro-lyase (EC 4.2.1.17), encoded by BOV_RS10315 or BOV_RS14105.